Organism: Acromyrmex insinuator. Proteins placed by automatic annotation (unreviewed entries).

Other members. Genes: Tyms (G6Z75_0012829, A0A836ESH7)

Pathway: dTTP biosynthesis (pyrimidine metabolism) in Acromyrmex insinuator.
